Pathway: Glycosylphosphatidylinositol (GPI)-anchor biosynthesis - Montipora capricornis (leaf plate montipora)
KEGG pathway mcaz00563
Organism: Montipora capricornis (leaf plate montipora) (Eukaryotes > Animals > other Eumetazoa > Cnidarians)
Projected from a reference pathway through KEGG orthologs, so not all of it need apply to this organism.
Class: Metabolism > Glycan biosynthesis and metabolism

Cell surface proteins can be attached to the cell membrane via the glycolipid structure called glycosylphosphatidylinositol (GPI) anchor. Hundreds of GPI-anchored proteins have been identified in many eukaryotes ranging from protozoa and fungi to mammals. All protein-linked GPI anchors share a common core structure, characterized by the substructure Man (a1-4) GlcN (a1-6) myo-inositol-1P-lipid. Biosynthesis of GPI anchors proceeds in three stages: (i) preassembly of a GPI precursor in the ER membrane, (ii) attachment of the GPI to the C-terminus of a newly synthesized protein in the lumen of the ER, and (iii) lipid remodeling and/or carbohydrate side-chain modifications in the ER and the Golgi. Defects of GPI anchor biosynthesis gene result in a genetic disorder, paroxysmal nocturnal hemoglobinuria.

[GPI-anchor remodeling (module M00983, complete in this genome)]
(1) C22970 => C22971. C22970 + H2O <=> C22971 + Hexadecanoic acid (R13398, EC 3.-.-.-). Catalysed by GPI inositol-deacylase: 138059665.
(2) C22971 => C22963. C22971 + H2O <=> C22963 + Ethanolamine phosphate (R13399, EC 3.1.-.-). Catalysed by ethanolamine phosphate phosphodiesterase: 138019934.
(3) C22963 => C22964. C22963 + H2O <=> C22964 + Unsaturated fatty acid (R13394, EC 3.1.1.-). Catalysed by post-GPI attachment to proteins factor 3: 138034241.
(4) C22964 => C22965. C22964 + Stearoyl-CoA <=> C22965 + CoA (R13396, EC 2.3.1.-). Catalysed by post-GPI attachment to proteins factor 2: 138017080, 138017906, 138017908.

[GPI-anchor biosynthesis, core oligosaccharide (module M00065, partly present)]
(1) 1-Phosphatidyl-D-myo-inositol => (GlcNAc)1 (Ino-P)1. UDP-N-acetyl-D-glucosamine + 1-Phosphatidyl-D-myo-inositol <=> UDP + G00143 (R05916, EC 2.4.1.198). Catalysed by phosphatidylinositol N-acetylglucosaminyltransferase subunit A: 138048778; phosphatidylinositol N-acetylglucosaminyltransferase subunit H: 138026794; phosphatidylinositol N-acetylglucosaminyltransferase subunit C: 138029506; phosphatidylinositol N-acetylglucosaminyltransferase subunit Q: 138022802, 138025007; phosphatidylinositol N-acetylglucosaminyltransferase subunit P: 138051281; dolichol phosphate-mannose biosynthesis regulatory protein: 138021489, 138021497.
(2) (GlcNAc)1 (Ino-P)1 => (GlcN)1 (Ino-P)1. G00143 + H2O <=> G00144 + Acetate (R05917, EC 3.5.1.89). Catalysed by N-acetylglucosaminylphosphatidylinositol deacetylase: 138047410.
(3) (GlcN)1 (Ino-P)1 => (GlcN)1 (Ino(acyl)-P)1. G00144 + Palmitoyl-CoA <=> G00145 + CoA (R05918, EC 2.3.-.-). Catalysed by glucosaminylphosphatidylinositol acyltransferase: 138022874.
(4) (GlcN)1 (Ino(acyl)-P)1 => (GlcN)1 (Ino(acyl)-P)1 (Man)1. Dolichyl phosphate D-mannose + G00145 <=> Dolichyl phosphate + G00146 (R05919, EC 2.4.1.-). Catalysed by GPI mannosyltransferase 1 subunit M: 138022117.
(5) (GlcN)1 (Ino(acyl)-P)1 (Man)1 <=> (GlcN)1 (Ino(acyl)-P)1 (Man)2. G00146 + Dolichyl phosphate D-mannose <=> G13128 + Dolichyl phosphate (R12350, EC 2.4.1.-). Catalysed by GPI mannosyltransferase 2: 138019307, 138020311.
(6) (GlcN)1 (Ino(acyl)-P)1 (Man)2 <=> (GlcN)1 (Ino(acyl)-P)1 (Man)2 (EtN)1 (P)1. G13128 + Phosphatidylethanolamine <=> G00148 + 1,2-Diacyl-sn-glycerol (R12351, EC 2.7.-.-). Catalysed by GPI ethanolamine phosphate transferase 1: 138043219.
(7) (GlcN)1 (Ino(acyl)-P)1 (Man)2 (EtN)1 (P)1 => (GlcN)1 (Ino(acyl)-P)1 (Man)3 (EtN)1 (P)1. Dolichyl phosphate D-mannose + G00148 <=> Dolichyl phosphate + G00149 (R05922, EC 2.4.1.-). Catalysed by GPI mannosyltransferase 3: 138038720.
(8) (GlcN)1 (Ino(acyl)-P)1 (Man)3 (EtN)1 (P)1 => (GlcN)1 (Ino(acyl)-P)1 (Man)3 (EtN)2 (P)2. Phosphatidylethanolamine + G00149 <=> 1,2-Diacyl-sn-glycerol + G13044 (R08107, EC 2.7.-.-). Catalysed by GPI ethanolamine phosphate transferase 2/3 subunit F: 138026204; GPI ethanolamine phosphate transferase 3 subunit O: 138039268.
(9) (GlcN)1 (Ino(acyl)-P)1 (Man)3 (EtN)2 (P)2 => (GlcN)1 (Ino(acyl)-P)1 (Man)3 (EtN)3 (P)3. Phosphatidylethanolamine + G13044 <=> 1,2-Diacyl-sn-glycerol + G13152 (R12702, EC 2.7.-.-). Catalysed by GPI ethanolamine phosphate transferase 2/3 subunit F: 138026204; ethanolamine phosphate transferase 2 subunit G: 138024424, 138024428.

[Further reactions]
* (GlcN)1 (Ino-P)1 => 6-(alpha-D-glucosaminyl)-1D-myo-inositol. G00144 + H2O <=> 6-(alpha-D-glucosaminyl)-1D-myo-inositol + Phosphatidate (R06623, EC 3.1.4.50). Catalysed by glycosylphosphatidylinositol phospholipase D: 138029084.
* Dolichyl phosphate D-mannose + (GlcN)1 (Ino(acyl)-P)1 (Man)3 (EtN)1 (P)1 => (GlcN)1 (Ino(acyl)-P)1 (Man)4 (EtN)1 (P)1. Dolichyl phosphate D-mannose + G00149 <=> Dolichyl phosphate + G00140 (R07129, EC 2.4.1.-). Catalysed by GPI mannosyltransferase 4: 138052106.
* (GlcN)1 (Ino(acyl)-P)1 (Man)4 (EtN)1 (P)1 + Phosphatidylethanolamine => (GlcN)1 (Ino(acyl)-P)1 (Man)4 (EtN)2 (P)2. Phosphatidylethanolamine + G00140 <=> 1,2-Diacyl-sn-glycerol + G00141 (R05923, EC 2.7.-.-). Catalysed by GPI ethanolamine phosphate transferase 2/3 subunit F: 138026204; GPI ethanolamine phosphate transferase 3 subunit O: 138039268.
* (GlcN)1 (Ino(acyl)-P)1 (Man)4 (EtN)2 (P)2 + Phosphatidylethanolamine => (GlcN)1 (Ino(acyl)-P)1 (Man)4 (EtN)3 (P)3. Phosphatidylethanolamine + G00141 <=> 1,2-Diacyl-sn-glycerol + G00151 (R05924, EC 2.7.-.-). Catalysed by GPI ethanolamine phosphate transferase 2/3 subunit F: 138026204; ethanolamine phosphate transferase 2 subunit G: 138024424, 138024428.
* C22972 => Hexadecanoic acid + C22966. C22972 + H2O <=> C22966 + Hexadecanoic acid (R12687, EC 3.-.-.-). Catalysed by GPI inositol-deacylase: 138059665.
* C22966 => C22967. C22966 + H2O <=> C22967 + Unsaturated fatty acid (R13395, EC 3.1.1.-). Catalysed by post-GPI attachment to proteins factor 3: 138034241.

[Other genes on the map]
* 138019513: GPI-anchor transamidase subunit T [K05292]
* 138019918: GPI-anchor transamidase subunit GAA1 [K05289]
* 138021657: GPI-anchor transamidase subunit U [K05293]
* 138031238: GPI-anchor transamidase subunit K [K05290]
* 138047483: GPI-anchor transamidase subunit S [K05291]

[Compounds on the reference map, across all species]
Palmitoyl-CoA; Hexadecanoic acid; Ethanolamine phosphate; Phosphatidylethanolamine; Stearoyl-CoA; 1-Phosphatidyl-D-myo-inositol; Cerotoyl-CoA; C22963; C22964; C22965; C22966; C22967; C22968; C22970; C22971; C22972; (GlcN)1 (Ino(acyl)-P)1 (Man)4 (EtN)1 (P)1; (GlcN)1 (Ino(acyl)-P)1 (Man)4 (EtN)2 (P)2; (GlcN)1 (Ino(acyl)-P)1 (Man)4 (EtN)3 (P)3 (protein)1; (GlcNAc)1 (Ino-P)1; (GlcN)1 (Ino-P)1; (GlcN)1 (Ino(acyl)-P)1; (GlcN)1 (Ino(acyl)-P)1 (Man)1; (GlcN)1 (Ino(acyl)-P)1 (Man)2 (EtN)1 (P)1; (GlcN)1 (Ino(acyl)-P)1 (Man)3 (EtN)1 (P)1; (GlcN)1 (Ino(acyl)-P)1 (Man)4 (EtN)3 (P)3; UDP-N-acetyl-D-glucosamine; Dolichyl phosphate D-mannose; 6-(alpha-D-glucosaminyl)-1D-myo-inositol; (GlcN)1 (Ino(acyl)-P)1 (Man)3 (EtN)2 (P)2; (GlcN)1 (Man)3 (EtN)2 (P)2 (protein)1 (Ino-P)1; (GlcN)1 (Ino(acyl)-P)1 (Man)2; (GlcN)1 (Ino(acyl)-P)1 (Man)3 (EtN)3 (P)3 (protein)1; (GlcN)1 (Man)3 (EtN)3 (P)3 (protein)1 (Ino-P)1; (GlcN)1 (Ino(acyl)-P)1 (Man)3 (EtN)3 (P)3; (GalNAc)1 (GlcN)1 (Man)3 (EtN)2 (P)2 (protein)1 (Ino-P)1; (Gal)1 (GalNAc)1 (GlcN)1 (Man)3 (EtN)2 (P)2 (protein)1 (Ino-P)1; (Gal)1 (GalNAc)1 (GlcN)1 (Man)3 (Neu5Ac)1 (EtN)2 (P)2 (protein)1 (Ino-P)1; (GlcN)1 (Man)4 (EtN)3 (P)3 (protein)1 (Ino-P)1; (GlcN)1 (Man)4 (EtN)3 (P)3 (protein)1 (Cer)1 (Ino-P)1; (GlcN)1 (Man)4 (EtN)2 (P)2 (protein)1 (Cer)1 (Ino-P)1; (GlcN)1 (Man)4 (EtN)1 (P)1 (protein)1 (Cer)1 (Ino-P)1; (GlcN)1 (Man)5 (EtN)1 (P)1 (protein)1 (Cer)1 (Ino-P)1; (GlcN)1 (Man)4 (EtN)2 (P)2 (protein)1 (Ino-P)1; (GlcN)1 (Man)4 (EtN)1 (P)1 (protein)1 (Ino-P)1

[Modules complete in this genome]
* GPI-anchor remodeling (M00983)

[Related pathways]
* N-Glycan biosynthesis; Glycerophospholipid metabolism
